Protein homeostasis > ubiquitin-proteasome system > 26S proteasome > regulation
Cucumis sativus, MapMan bin assignment (MapMan store resource 536)

Identifier: 19.2.5.3
Parent bin: Protein homeostasis > ubiquitin-proteasome system > 26S proteasome
Child terms with annotated genes: Protein homeostasis > ubiquitin-proteasome system > 26S proteasome > regulation > regulatory protein (PTRE1) (1); Protein homeostasis > ubiquitin-proteasome system > 26S proteasome > regulation > assembly quality control factor (ECM29) (1)

Protein homeostasis > ubiquitin-proteasome system > 26S proteasome > regulation > regulatory protein (PTRE1) (1):
csav3_4g025590

Protein homeostasis > ubiquitin-proteasome system > 26S proteasome > regulation > assembly quality control factor (ECM29) (1):
csav3_6g038790
